Lipid metabolism > lipid degradation > fatty acid degradation > glyoxylate cycle > malate synthase
Lotus japonicus, MapMan bin assignment (PLAZA 5.0)

Identifier: 5.7.3.6.4
Parent bin: Lipid metabolism > lipid degradation > fatty acid degradation > glyoxylate cycle

Genes assigned to this bin (1):
- Lj4g0028142
